A KEGG organism pathway
Organism: Pandoraea pnomenusa RB38 (Prokaryotes > Bacteria > Betaproteobacteria > Pandoraea)
Genes are placed on KEGG's reference pathway by orthology. The organism may not use every step.

## Genes
  DA70_22785: ethanolamine utilization protein [K02342; EC 2.7.7.7]
  DA70_24405: DNA polymerase III subunit epsilon [K02342; EC 2.7.7.7]
  dnaE (DA70_21780): DNA polymerase III subunit alpha [K02337; EC 2.7.7.7]
  DA70_06525: DNA polymerase III subunit gamma/tau [K02343; EC 2.7.7.7]
  DA70_02995: DNA polymerase III subunit delta' [K02341; EC 2.7.7.7]
  DA70_19415: DNA polymerase III subunit delta [K02340; EC 2.7.7.7]
  DA70_10335: DNA polymerase III subunit chi [K02339; EC 2.7.7.7]
  DA70_16270: DNA polymerase III subunit beta [K02338; EC 2.7.7.7]
  DA70_05600: replicative DNA helicase [K02314; EC 5.6.2.3]
  DA70_00755: DNA primase [K02316; EC 2.7.7.101]
  DA70_13360: single-stranded DNA-binding protein [K03111]
  rnhA (DA70_24410): ribonuclease HI [K03469; EC 3.1.26.4]
  DA70_05220: ribonuclease HII [K03470; EC 3.1.26.4]
  DA70_00665: DNA polymerase I [K02335; EC 2.7.7.7]
  ligA (DA70_05320): DNA ligase (NAD(+)) LigA [K01972; EC 6.5.1.2]

Name of this pathway: DNA replication - Pandoraea pnomenusa RB38
KEGG pathway ppno03030
Class: Genetic Information Processing > Replication and repair
